EMBL GEMs Thalassospira profundimaris WP0211: genome-scale metabolic model of Thalassospira profundimaris WP0211
Built automatically with CarveMe from the RefSeq genome (Machado et al. 2018, PMID 30192979).

The model has 1801 reactions, 1282 metabolites and 972 genes. Metabolites by compartment: cytosol 907, periplasm 206, extracellular space 169.
The model file names no subsystems; reactions are grouped by the subsystem or pathway that their identifiers have in BiGG, VMH, KEGG or MetaCyc, so a group may be only a fragment of its pathway.

Subsystems (reactions, genes):
- Exchange and demand reactions: 170, 0
- Glycerophospholipid metabolism: 137, 16
- Cofactor and Prosthetic Group Biosynthesis: 131, 122
- Transport, Inner Membrane: 130, 117
- Cell Envelope Biosynthesis: 119, 49
- Nucleotide Salvage Pathway: 95, 66
- Alternate Carbon Metabolism: 92, 84
- Transport, Outer Membrane Porin: 73, 4
- Transport: 68, 86
- Membrane Lipid Metabolism: 56, 31
- Inorganic Ion Transport and Metabolism: 47, 34
- Lipopolysaccharide Biosynthesis / Recycling: 41, 23
- Arginine and proline metabolism: 37, 36
- Murein Recycling: 30, 20
- Transport, extracellular: 28, 18
- Transport, Outer Membrane: 24, 11
- Glycolysis / Gluconeogenesis: 21, 21
- Valine, leucine, and isoleucine metabolism: 20, 21
- Oxidative Phosphorylation: 20, 24
- Purine and Pyrimidine Biosynthesis: 19, 21
- Tyrosine, Tryptophan, and Phenylalanine Metabolism: 19, 30
- Methionine Metabolism: 18, 17
- Reactions with no subsystem: 17, 13
- Lysine metabolism: 16, 12
- Aromatic Compounds Degradation, B Ketoadipate pathway: 16, 11
- Histidine metabolism: 15, 16
- PHAs Metabolism: 14, 1
- Folate Metabolism: 14, 12
- Threonine and Lysine Metabolism: 13, 20
- Pentose phosphate pathway: 13, 11
- Cysteine Metabolism: 12, 20
- Amino acids and related molecules: 12, 7
- Murein Biosynthesis: 11, 6
- Nitrogen metabolism: 10, 10
- Amino Acid Metabolism: 9, 7
- Pyruvate metabolism: 9, 11
- Citric Acid Cycle: 9, 11
- Glycine and Serine Metabolism: 9, 15
- Alanine and Aspartate Metabolism: 7, 14
- Carbohydrates and related molecules: 7, 4
- 4 hydroxyphenylacetate catabolism: 6, 4
- Tyrosine metabolism: 6, 4
- Nucleotides and nucleic acids: 6, 6
- Lipids: 6, 4
- Vitamins and Cofactor Biosynthesis: 6, 4
- Galactose metabolism: 5, 1
- Aromatic Compound degradation: 5, 2
- Energy Metabolism: 5, 2
- Polyprenyl Metabolism: 5, 2
- Valine, leucine and isoleucine degradation: 5, 4
- Glutamate metabolism: 5, 11
- Anaplerotic Reactions: 5, 7
- NAD Metabolism: 5, 3
- Nucleotide Metabolism: 4, 5
- Coenzymes and prosthetic groups: 4, 2
- Sulfur metabolism: 4, 2
- Methylglyoxal Metabolism: 4, 8
- Putative Transporters: 4, 2
- Pyrimidine metabolism: 4, 3
- Central Metabolism: 4, 4
- Fatty Acid Degradation: 3, 4
- Lysine biosynthesis: 3, 2
- TCA cycle: 3, 5
- Glycerolipid metabolism: 3, 5
- Respiratory chain: 3, 2
- Other Amino Acid Metabolism: 3, 6
- Pyrimidine catabolism: 3, 2
- Fatty acid activation: 3, 3
- Phosphate and sulfur: 3, 0
- Glyoxylate and dicarboxylate metabolism: 3, 6
- Glutathione metabolism: 3, 3
- Glycine, serine, alanine, and threonine metabolism: 3, 3
- Pentose and glucuronate interconversions: 3, 2
- Propanoate metabolism: 2, 4
- Glycine, serine and threonine metabolism: 2, 4
- Alternate Carbon and Nitrogen source, Amines and Polyamines Metabolism: 2, 3
- Folate biosynthesis: 2, 1
- Riboflavin metabolism: 2, 2
- Fructose and mannose metabolism: 2, 1
- Glyoxylate Metabolism: 2, 4
- Biomass and maintenance functions: 2, 2
- Gluconeogenesis: 2, 2
- Respiration: 2, 2
- Benzoate degradation: 1, 3
- Urea cycle and metabolism of amino groups: 1, 1
- Nucleotides: 1, 1
- Purine metabolism (De novo): 1, 2
- Stickland Reaction: 1, 1
- Redox Metabolism: 1, 1
- Ubiquinone Biosynthesis: 1, 1
- ROS Detoxification: 1, 1
- Secondary transporters: 1, 0
- UTP/CTP de novo Synthesis: 1, 0
- Methane metabolism: 1, 4
- Membrane bioenergetics: 1, 0
- Photosynthesis: 1, 0
- Glycolysis: 1, 2
- One carbon pool by folate: 1, 3
- Membrane Metabolism: 1, 0
- Butanoate metabolism: 1, 1
- Terpenoid backbone biosynthesis: 1, 1
- Channel-type facilitator: 1, 5
- Inositol phosphate metabolism: 1, 1
- 1 2 Propanediol Catabolism: 1, 1
- Inositol Metabolism: 1, 1
- Other: 1, 0
- Nitrite metabolism: 1, 1
- Aromatic Acid Breakdown: 1, 1
- Vitamin B6 metabolism: 1, 2
- Pyridoxine Metabolism: 1, 1
- Oxidoreduction of electron transfer metabolites: 1, 1
- SUCC transport: 1, 1
- FUM transport: 1, 0
- Cofactor and Prosthetic Group Metabolism: 1, 3
- ATP-driven transport: 1, 5
- Thiamine metabolism: 1, 1
- Tryptophan metabolism: 1, 3
- UREA CYCLE: 1, 7
- Transport, ABC system: 1, 5

Biomass reaction Biomass reaction: 0.000215957 10-Formyltetrahydrofolate + 0.497466 L-Alanine + 0.000215957 S-Adenosyl-L-methionine + 0.286451 L-Arginine + 0.233442 L-Asparagine + 0.233442 L-Aspartate + 52.4155 ATP + 0.00504062 Calcium + 0.00504062 Chloride + 0.000557809 Coenzyme A + 9.68419e-05 Co2+ + 0.129292 CTP + 0.000686609 Cu2+ + 0.0886878 L-Cysteine + 0.0253397 DATP + 0.0261638 DCTP + 0.0261638 DGTP + 0.0253397 DTTP + 0.000215957 Flavin adenine dinucleotide oxidized + 0.00650293 Fe2+ + 0.00756142 Fe3+ + 0.254849 L-Glutamine + 0.254849 L-Glutamate + 0.59329 Glycine + 0.208303 GTP + 47.0666 H2O + 0.0917461 L-Histidine + 0.281354 L-Isoleucine + 0.189029 Potassium + 0.436303 L-Leucine + 0.332324 L-Lysine + 0.148832 L-Methionine + 0.00840103 Magnesium + 0.000215957 5,10-Methylenetetrahydrofolate + 0.000669178 Mn2+ + 9.68419e-05 Menaquinol 8 + 0.00177318 Nicotinamide adenine dinucleotide + 0.000432883 Nicotinamide adenine dinucleotide phosphate + 0.179414 L-Phenylalanine + 0.214074 L-Proline + 0.000215957 Pyridoxal 5'-phosphate + 0.000215957 Riboflavin + 0.208977 L-Serine + 0.004201 Sulfate + 0.000215957 5,6,7,8-Tetrahydrofolate + 0.000215957 Thiamine diphosphate + 0.245675 L-Threonine + 0.0550478 L-Tryptophan + 0.133541 L-Tyrosine + 0.0968419 Undecaprenyl-diphospho-N-acetylmuramoyl-(N-acetylglucosamine)-L-ala-D-glu-meso-2,6-diaminopimeloyl-D-ala-D-ala + 0.139553 UTP + 0.409798 L-Valine + 0.000330231 Zinc => 52.2462 ADP + 52.2462 H+ + 52.242 Phosphate + 0.749462 Diphosphate